A KEGG organism pathway
Organism: Salinimonas sediminis (Prokaryotes > Bacteria > other Gammaproteobacteria > Salinimonas)
Genes are placed on KEGG's reference pathway by orthology. The organism may not use every step.

[Reaction sequence 1]
1) D-Glucose 1-phosphate => dTDP-glucose. dTTP + D-Glucose 1-phosphate <=> Diphosphate + dTDP-glucose (R02328, EC 2.7.7.24). Catalysed by glucose-1-phosphate thymidylyltransferase: rfbA (D0Y50_04200).
2) dTDP-glucose => dTDP-4-oxo-6-deoxy-D-glucose. dTDP-glucose <=> dTDP-4-oxo-6-deoxy-D-glucose + H2O (R06513, EC 4.2.1.46). Catalysed by dTDP-glucose 4,6-dehydratase: rfbB (D0Y50_04185).
3) dTDP-4-oxo-6-deoxy-D-glucose <=> dTDP-4-dehydro-beta-L-rhamnose (R06514, EC 5.1.3.13). Catalysed by dTDP-4-dehydrorhamnose 3,5-epimerase: rfbC (D0Y50_04195).
4) dTDP-4-dehydro-beta-L-rhamnose => dTDP-L-rhamnose. dTDP-L-rhamnose + NADP+ <=> dTDP-4-dehydro-beta-L-rhamnose + NADPH + H+ (R02777, EC 1.1.1.133). Catalysed by dTDP-4-dehydrorhamnose reductase: rfbD (D0Y50_04190).

[Compounds on the reference map, across all species]
D-Glucose 1-phosphate; dTDP-4-dehydro-beta-L-rhamnose; dTDP-glucose; dTDP-6-deoxy-beta-L-talose; dTDP-L-rhamnose; dTDP-4-amino-4,6-dideoxy-D-glucose; dTDP-D-glucuronate; dTDP-3,4-dioxo-2,6-dideoxy-D-glucose; dTDP-D-fucose; dTDP-4-dimethylamino-4,6-dideoxy-5-C-methyl-D-allose; dTDP-4-oxo-5-C-methyl-L-rhamnose; dTDP-4-amino-4,6-dideoxy-5-C-methyl-D-allose; dTDP-4-oxo-6-deoxy-D-glucose; dTDP-3-oxo-6-deoxy-D-glucose; dTDP-3-oxo-4,6-dideoxy-D-glucose; dTDP-3-amino-3,4,6-trideoxy-D-glucose; dTDP-D-desosamine; dTDP-6-deoxy-D-allose; dTDP-3-methyl-4-oxo-2,6-dideoxy-L-allose; dTDP-L-mycarose; Maltol; dTDP-L-megosamine; dTDP-L-olivose; dTDP-L-oleandrose; dTDP-4-oxo-2,6-dideoxy-D-glucose; dTDP-3-amino-3,6-dideoxy-D-glucose; dTDP-4-oxo-6-deoxy-D-allose; dTDP-4-oxo-2,6-dideoxy-L-mannose; dTDP-4-oxo-2,6-dideoxy-D-allose; dTDP-D-mycaminose; dTDP-3-amino-2,3,6-trideoxy-4-keto-D-glucose; dTDP-5-dimethyl-L-lyxose; dTDP-3-oxo-2,6-dideoxy-D-glucose; dTDP-2,6-dideoxy-D-kanosamine; dTDP-D-angolosamine; dTDP-4-oxo-2,3,6-trideoxy-D-glucose; dTDP-4-amino-2,3,4,6-tetradeoxy-D-glucose; dTDP-D-forosamine; dTDP-3-methyl-4-oxo-2,6-dideoxy-D-glucose; dTDP-3-amino-3,6-dideoxy-alpha-D-galactopyranose; dTDP-3-dimethylamino-3,6-dideoxy-alpha-D-galactopyranose; dTDP-3-dehydro-6-deoxy-alpha-D-galactopyranose; dTDP-3-acetamido-3,6-dideoxy-alpha-D-galactopyranose; dTDP-alpha-D-fucofuranose; dTDP-3-O-methyl-4-oxo-2,6-dideoxy-L-mannose; dTDP-3-N,N-dimethylamino-2,3,6-trideoxy-4-keto-D-glucose; dTDP-3-N,N-dimethylamino-4-oxo-2,3,6-trideoxy-L-allose; dTDP-4-hydroxyamino-4,6-dideoxy-alpha-D-glucose; dTDP-4-deoxy-4-thio-alpha-D-digitoxose; dTDP-3-O-methyl-beta-L-rhamnose; dTDP-4-oxo-alpha-D-xylose; dTDP-4-oxo-2-deoxy-alpha-D-pentos-2-ene; dTDP-4-oxo-2-deoxy-beta-L-xylose; dTDP-4-amino-2,4-dideoxy-beta-L-xylose; dTDP-4-methylamino-2,4-dideoxy-beta-L-xylose; dTDP-4-ethylamino-3-O-methyl-2,4-dideoxy-L-threo-pentopyranose; dTDP-3-methyl-4-oxo-alpha-D-ribopyranose; dTDP-madurosamine

This pathway is Polyketide sugar unit biosynthesis - Salinimonas sediminis.
KEGG pathway salm00523
Class: Metabolism > Metabolism of terpenoids and polyketides

[Modules complete in this genome]
dTDP-L-Rha biosynthesis, Glc-1P => dTDP-L-Rha (M00793)

[Related pathways]
Novobiocin biosynthesis; Amino sugar and nucleotide sugar metabolism; Streptomycin biosynthesis
